Pathway: Chlorocyclohexane and chlorobenzene degradation - Thalassovita mediterranea
KEGG pathway tmd00361
Organism: Thalassovita mediterranea (Prokaryotes > Bacteria > Alphaproteobacteria > Thalassovita)
Projected from a reference pathway through KEGG orthologs, so not all of it need apply to this organism.
Class: Metabolism > Xenobiotics biodegradation and metabolism

## Reactions
1,3,4,6-Tetrachloro-1,4-cyclohexadiene => 2,4,5-Trichloro-2,5-cyclohexadiene-1-ol. 1,3,4,6-Tetrachloro-1,4-cyclohexadiene + H2O <=> 2,4,5-Trichloro-2,5-cyclohexadiene-1-ol + Hydrochloric acid (R05369, EC 3.8.1.5). Catalysed by haloalkane dehalogenase: KUV46_01310, KUV46_03100.
2,4,5-Trichloro-2,5-cyclohexadiene-1-ol => 2,5-Dichloro-2,5-cyclohexadiene-1,4-diol. 2,4,5-Trichloro-2,5-cyclohexadiene-1-ol + H2O <=> 2,5-Dichloro-2,5-cyclohexadiene-1,4-diol + Hydrochloric acid (R05370, EC 3.8.1.5). Catalysed by haloalkane dehalogenase: KUV46_01310, KUV46_03100.
Chloroacetic acid => Glycolate. Chloroacetic acid + H2O <=> Glycolate + Hydrochloric acid (R05287, EC 3.8.1.2). Catalysed by 2-haloacid dehalogenase: KUV46_06265.
beta-1,2,3,4,5,6-Hexachlorocyclohexane => beta-2,3,4,5,6-Pentachlorocyclohexanol. beta-1,2,3,4,5,6-Hexachlorocyclohexane + H2O <=> beta-2,3,4,5,6-Pentachlorocyclohexanol + Hydrochloric acid (R07669, EC 3.8.1.5). Catalysed by haloalkane dehalogenase: KUV46_01310, KUV46_03100.
beta-2,3,4,5,6-Pentachlorocyclohexanol => beta-2,3,5,6-Tetrachloro-1,4-cyclohexanediol. beta-2,3,4,5,6-Pentachlorocyclohexanol + H2O <=> beta-2,3,5,6-Tetrachloro-1,4-cyclohexanediol + Hydrochloric acid (R07670, EC 3.8.1.5). Catalysed by haloalkane dehalogenase: KUV46_01310, KUV46_03100.
